A KEGG organism pathway
Organism: Anas acuta (northern pintail) (Eukaryotes > Animals > Birds > Anseriformes)
Derived from the reference map by orthology, which does not show that the pathway is active here.
Only part of this genome's gene assignments is listed here.

## Reactions
  Phenylpyruvate <=> L-Phenylalanine. L-Phenylalanine + 2-Oxoglutarate <=> Phenylpyruvate + L-Glutamate (R00694, EC 2.6.1.1, 2.6.1.5). Catalysed by tyrosine aminotransferase: TAT (137861806); aspartate aminotransferase, cytoplasmic: GOT1 (137859287); aspartate aminotransferase, mitochondrial: GOT2 (137861754).
  3-(4-Hydroxyphenyl)pyruvate <=> L-Tyrosine. L-Tyrosine + 2-Oxoglutarate <=> 3-(4-Hydroxyphenyl)pyruvate + L-Glutamate (R00734, EC 2.6.1.1, 2.6.1.5). Catalysed by tyrosine aminotransferase: TAT; aspartate aminotransferase, cytoplasmic: GOT1; aspartate aminotransferase, mitochondrial: GOT2.
  L-Phenylalanine => Phenylpyruvate. L-Phenylalanine + H2O + Oxygen <=> Phenylpyruvate + Ammonia + Hydrogen peroxide (R00689, EC 1.4.3.2). Catalysed by L-amino-acid oxidase: IL4I1 (137846211).
  L-Phenylalanine => L-Tyrosine. Tetrahydrobiopterin + L-Phenylalanine + Oxygen <=> Dihydrobiopterin + L-Tyrosine + H2O (R01795, EC 1.14.16.1). Catalysed by phenylalanine-4-hydroxylase: PAH (137846243).
  L-Tyrosine => 3-(4-Hydroxyphenyl)pyruvate. L-Tyrosine + H2O + Oxygen <=> 3-(4-Hydroxyphenyl)pyruvate + Ammonia + Hydrogen peroxide (R00729, EC 1.4.3.2). Catalysed by L-amino-acid oxidase: IL4I1.

Name of this pathway: Phenylalanine, tyrosine and tryptophan biosynthesis - Anas acuta (northern pintail)
KEGG pathway aacu00400
Class: Metabolism > Amino acid metabolism
